L-lysine degradation via saccharopine pathway in Rufibacter immobilis

Class: Amino-acid degradation. Proteins placed by automatic annotation (unreviewed entries).

Sub-pathway: glutaryl-CoA from L-lysine
Step 6 of 6: dihydrolipoyllysine-residue succinyltransferase (EC 2.3.1.61). Genes: odhB (EFA69_04490, A0A3M9N449)
  N(6)-[(R)-dihydrolipoyl]-L-lysyl-[protein] + succinyl-CoA = N(6)-[(R)-S(8)-succinyldihydrolipoyl]-L-lysyl-[protein] + CoA [RHEA:15213]
